Lipid metabolism > fatty acid metabolism > plastidial fatty acid synthase (ptFAS) system > hydroxyacyl-ACP dehydratase (ptHD)
Chenopodium quinoa, MapMan bin assignment (MapMan store resource 546)

Identifier: 5.1.4.3
Parent bin: Lipid metabolism > fatty acid metabolism > plastidial fatty acid synthase (ptFAS) system

Genes assigned to this bin (2):
- aur62010125-ra
- aur62013121-ra
